Organism: Veillonella parvula DSM 2008, genome GCF_000024945.1 (Negativicutes); 1 of 37 orthologous groups of one pathway present.

- MltE, Lytic murein transglycosylase or regulatory protein (may contain LysM/invasin domain), includes type III secretion system proteins IagB/IpgF/YsaH (COG0741): VPAR_RS03935 (WP_012864253.1, 184 aa)
Not found in this genome: FlgN (COG3418), LcrH (COG6021), LcrQ (COG6030), SctA (COG6009), SctB (COG6010), SctD (COG6011), SctE (COG5613), SctF (COG6012), SctG (COG3126), SctI (COG6013), SctJ (COG4669), SctK (COG6014), SctL (COG1317), SctN (COG1157), SctO (COG6015), SctP (COG6016), SctQ (COG1886), SctR (COG4790), SctS (COG4794), SctT (COG4791), SctU (COG4792), SctV (COG4789), SctW (COG6017), SycN (COG6023), TyeA (COG6024), YlqH (COG2257), YopE (COG6025), YopH (COG5599), YopM (COG4886), YopP (COG6026), YopR (COG6028), YopT (COG6029), YscB (COG6020), YscE (COG6019), YscG (COG6018), YscX (COG6022)

Pathway or system: Type III secretion system.
